Organism: Pelagimonas phthalicica. Proteins placed by automatic annotation (unreviewed entries).

Sub-pathway: L-glutamate from L-proline
Step 2 of 2: L-glutamate gamma-semialdehyde dehydrogenase (EC 1.2.1.88); proline dehydrogenase (EC 1.5.5.2). Genes: putA (TRP8649_04289, A0A238JHL2)
  L-glutamate 5-semialdehyde + NAD(+) + H2O = L-glutamate + NADH + 2 H(+) [RHEA:30235]
  L-proline + a quinone = (S)-1-pyrroline-5-carboxylate + a quinol + H(+) [RHEA:23784]

Pathway: L-proline degradation into L-glutamate (amino-acid degradation) in Pelagimonas phthalicica.
